Organism: Fusarium gaditjirri. Proteins placed by automatic annotation (unreviewed entries).

Other members. Genes: FGADI_19 (A0A8H4TPD7)

Pathway: UMP biosynthesis via salvage pathway (pyrimidine metabolism) in Fusarium gaditjirri.
